Pinene, camphor and geraniol degradation - Photobacterium sp. CCB-ST2H9
KEGG pathway phot00907
Organism: Photobacterium sp. CCB-ST2H9 (Prokaryotes > Bacteria > other Gammaproteobacteria > Photobacterium)
Derived from the reference map by orthology, which does not show that the pathway is active here.
Only part of this genome's gene assignments is listed here.
Class: Metabolism > Metabolism of terpenoids and polyketides

## Reactions
3-Hydroxy-3-(4-methylpent-3-en-1-yl)glutaryl-CoA => 7-Methyl-3-oxo-6-octenoyl-CoA. 3-Hydroxy-3-(4-methylpent-3-en-1-yl)glutaryl-CoA <=> 7-Methyl-3-oxo-6-octenoyl-CoA + Acetate (R08090, EC 4.1.3.4). Catalysed by hydroxymethylglutaryl-CoA lyase: L4174_018420.
7-Methyl-3-oxo-6-octenoyl-CoA => 5-Methylhex-4-enoyl-CoA. 7-Methyl-3-oxo-6-octenoyl-CoA + CoA <=> 5-Methylhex-4-enoyl-CoA + Acetyl-CoA (R08091, EC 2.3.1.16). Catalysed by acetyl-CoA acyltransferase: fadA (L4174_000090), fadI (L4174_004585).
(2E)-5-Methylhexa-2,4-dienoyl-CoA => 3-Hydroxy-5-methylhex-4-enoyl-CoA. (2E)-5-Methylhexa-2,4-dienoyl-CoA + H2O <=> 3-Hydroxy-5-methylhex-4-enoyl-CoA (R08093, EC 4.2.1.17). Catalysed by 3-hydroxyacyl-CoA dehydrogenase / enoyl-CoA hydratase / 3-hydroxybutyryl-CoA epimerase: fadJ (L4174_004590); 3-hydroxyacyl-CoA dehydrogenase / enoyl-CoA hydratase / 3-hydroxybutyryl-CoA epimerase / enoyl-CoA isomerase: fadB (L4174_000095).
3-Hydroxy-5-methylhex-4-enoyl-CoA => 5-Methyl-3-oxo-4-hexenoyl-CoA. 3-Hydroxy-5-methylhex-4-enoyl-CoA + NAD+ <=> 5-Methyl-3-oxo-4-hexenoyl-CoA + NADH + H+ (R08094, EC 1.1.1.35). Catalysed by 3-hydroxyacyl-CoA dehydrogenase / enoyl-CoA hydratase / 3-hydroxybutyryl-CoA epimerase: fadJ; 3-hydroxyacyl-CoA dehydrogenase / enoyl-CoA hydratase / 3-hydroxybutyryl-CoA epimerase / enoyl-CoA isomerase: fadB.
5-Methyl-3-oxo-4-hexenoyl-CoA => 3-Methylcrotonyl-CoA. 5-Methyl-3-oxo-4-hexenoyl-CoA + CoA <=> 3-Methylcrotonyl-CoA + Acetyl-CoA (R08095, EC 2.3.1.16). Catalysed by acetyl-CoA acyltransferase: fadA, fadI.
cis-2-Methyl-5-isopropylhexa-2,5-dienoyl-CoA => 3-Hydroxy-2,6-dimethyl-5-methylene-heptanoyl-CoA. cis-2-Methyl-5-isopropylhexa-2,5-dienoyl-CoA + H2O <=> 3-Hydroxy-2,6-dimethyl-5-methylene-heptanoyl-CoA (R06411, EC 4.2.1.17). Catalysed by 3-hydroxyacyl-CoA dehydrogenase / enoyl-CoA hydratase / 3-hydroxybutyryl-CoA epimerase: fadJ; 3-hydroxyacyl-CoA dehydrogenase / enoyl-CoA hydratase / 3-hydroxybutyryl-CoA epimerase / enoyl-CoA isomerase: fadB.
trans-2-Methyl-5-isopropylhexa-2,5-dienoyl-CoA => 3-Hydroxy-2,6-dimethyl-5-methylene-heptanoyl-CoA. trans-2-Methyl-5-isopropylhexa-2,5-dienoyl-CoA + H2O <=> 3-Hydroxy-2,6-dimethyl-5-methylene-heptanoyl-CoA (R06412, EC 4.2.1.17). Catalysed by 3-hydroxyacyl-CoA dehydrogenase / enoyl-CoA hydratase / 3-hydroxybutyryl-CoA epimerase: fadJ; 3-hydroxyacyl-CoA dehydrogenase / enoyl-CoA hydratase / 3-hydroxybutyryl-CoA epimerase / enoyl-CoA isomerase: fadB.
